Lipoprotein biosynthesis (N-acyl transfer) in Donghicola eburneus

Class: Protein modification. Proteins placed by automatic annotation (unreviewed entries).

Member: apolipoprotein N-acyltransferase (EC 2.3.1.269). Genes: lnt (KARMA_1196, A0A1M4MWW9)
  N-terminal S-1,2-diacyl-sn-glyceryl-L-cysteinyl-[lipoprotein] + a glycerophospholipid = N-acyl-S-1,2-diacyl-sn-glyceryl-L-cysteinyl-[lipoprotein] + a 2-acyl-sn-glycero-3-phospholipid + H(+) [RHEA:48228]
